Organism: Pontibacter actiniarum. Proteins placed by automatic annotation (unreviewed entries).

Member: glycine hydroxymethyltransferase (EC 2.1.2.1). Genes: glyA (CA264_17045, A0A1X9YVP9)
  (6R)-5,10-methylene-5,6,7,8-tetrahydrofolate + glycine + H2O = (6S)-5,6,7,8-tetrahydrofolate + L-serine [RHEA:15481]
Member: methylenetetrahydrofolate reductase (NADH) (EC 1.5.1.54); methylenetetrahydrofolate reductase [NAD(P)H] (EC 1.5.1.20). Genes: CA264_16780 (A0A1X9YVN9)
  (6S)-5-methyl-5,6,7,8-tetrahydrofolate + NAD(+) = (6R)-5,10-methylene-5,6,7,8-tetrahydrofolate + NADH + H(+) [RHEA:19821]
Member: methylenetetrahydrofolate dehydrogenase (NADP(+)) (EC 1.5.1.5); methenyltetrahydrofolate cyclohydrolase (EC 3.5.4.9). Genes: folD (CA264_07145, A0A1X9YQV8)
  (6R)-5,10-methylene-5,6,7,8-tetrahydrofolate + NADP(+) = (6R)-5,10-methenyltetrahydrofolate + NADPH [RHEA:22812]
  (6R)-5,10-methenyltetrahydrofolate + H2O = (6R)-10-formyltetrahydrofolate + H(+) [RHEA:23700]

Pathway: tetrahydrofolate interconversion (one-carbon metabolism) in Pontibacter actiniarum.
